Organism: Croceibacterium salegens. Proteins placed by automatic annotation (unreviewed entries).

Sub-pathway: GMP from XMP (L-Gln route)
Step 1 of 1: GMP synthase (glutamine-hydrolyzing) (EC 6.3.5.2). Genes: guaA (GRI89_09515, A0A6I4SY46)
  XMP + L-glutamine + ATP + H2O = GMP + L-glutamate + AMP + diphosphate + 2 H(+) [RHEA:11680]

Pathway: GMP biosynthesis (purine metabolism) in Croceibacterium salegens.
